N-acetylneuraminate degradation in Geodermatophilus aquaeductus

Class: Amino-sugar metabolism. Proteins placed by automatic annotation (unreviewed entries).

Sub-pathway: D-fructose 6-phosphate from N-acetylneuraminate
Step 5 of 5: glucosamine-6-phosphate deaminase (EC 3.5.99.6). Genes: nagB (SAMN06273567_111121, A0A521FN52)
  alpha-D-glucosamine 6-phosphate + H2O = beta-D-fructose 6-phosphate + NH4(+) [RHEA:12172]
